# Alanine, aspartate and glutamate metabolism - Solwaraspora sp. WMMA2056
KEGG pathway solw00250
Organism: Solwaraspora sp. WMMA2056
Derived from the reference map by orthology, which does not show that the pathway is active here.
Only part of this genome's gene assignments is listed here.
Class: Metabolism > Amino acid metabolism

Reactions:
* L-Aspartate => N-(L-Arginino)succinate. ATP + L-Citrulline + L-Aspartate <=> AMP + Diphosphate + N-(L-Arginino)succinate (R01954, EC 6.3.4.5). Catalysed by argininosuccinate synthase: argG (O7608_09840).
